Methionine Metabolism in Actinomadura formosensis NBRC 14204
Subsystem of EMBL GEMs Actinomadura formosensis NBRC 14204, a genome-scale metabolic model of Actinomadura formosensis NBRC 14204. It holds 18 reactions and 16 genes.
The model file names no subsystems; reactions are grouped by the subsystem or pathway that their identifiers have in BiGG, VMH, KEGG or MetaCyc, so a group may be only a fragment of its pathway.

1. Homoserine O trans acetylase (HSERTA), EC 2.3.1.31
   Acetyl-CoA + L-Homoserine <-> Coenzyme A + O Acetyl L homoserine  (cytosol)
   Genes: WP_067798700.1 or WP_084263270.1

2. O acetylhomoserine  thiol  lyase (AHSERL2), EC 2.5.1.49
   Hydrogen sulfide + O Acetyl L homoserine -> Acetate + H+ + L-Homocysteine  (cytosol)
   Genes: WP_067798700.1

3. Adenosylhomocysteinase (AHCi), EC 3.3.1.1
   S-Adenosyl-L-homocysteine + H2O <-> Adenosine + L-Homocysteine  (cytosol)
   Genes: WP_067803624.1 or WP_067804040.1

4. Cystathionine beta synthase (CYSTS), EC 4.2.1.22
   L-Homocysteine + L-Serine -> L-Cystathionine + H2O  (cytosol)
   Genes: WP_067799923.1 or WP_067800049.1

5. Cystathionine b-lyase (CYSTL), EC 4.4.1.8
   L-Cystathionine + H2O -> L-Homocysteine + Ammonium + Pyruvate  (cytosol)
   Genes: WP_067803513.1

6. Homocysteine S-methyltransferase (HCYSMT), EC 2.1.1.10
   S-Adenosyl-L-methionine + L-Homocysteine -> S-Adenosyl-L-homocysteine + H+ + L-Methionine  (cytosol)
   Genes: WP_067794550.1

7. Cytosine 5 methyltransferase (CYTOM), EC 2.1.1.37
   S-Adenosyl-L-methionine + Cytosine <-> S-Adenosyl-L-homocysteine + H+ + 5-Methylcytosine  (cytosol)

8. Methionine adenosyltransferase (METAT), EC 2.5.1.6
   ATP + H2O + L-Methionine -> S-Adenosyl-L-methionine + Phosphate + Diphosphate  (cytosol)
   Genes: WP_067795098.1

9. Methionine g lyase (METGL), EC 4.4.1.11
   H2O + L-Methionine -> 2-Oxobutanoate + Ammonium + Methanethiol  (cytosol)
   Genes: WP_067798700.1

10. Methionine oxidation (spontaneous) (METOX1s)
   Hydrogen peroxide + L-Methionine -> H2O + L-Methionine Sulfoxide  (cytosol)
   Genes: none (spontaneous)

11. L-methionine-S-oxide reductase (METSOXR1), EC 1.8.4.14
   L-Methionine Sulfoxide + Reduced thioredoxin -> H2O + L-Methionine + Oxidized thioredoxin  (cytosol)
   Genes: (WP_067794436.1 and WP_067796743.1) or (WP_067794436.1 and WP_067805837.1) or (WP_067794436.1 and WP_067807153.1)

12. Methionine oxidation 2 (spontaneous) (METOX2s)
   Hydrogen peroxide + L-Methionine -> H2O + L-methionine-R-sulfoxide  (cytosol)
   Genes: none (spontaneous)

13. L-methionine-R-sulfoxide reductase (METSOXR2), EC 1.8.4.14
   L-methionine-R-sulfoxide + Reduced thioredoxin -> H2O + L-Methionine + Oxidized thioredoxin  (cytosol)
   Genes: WP_067801592.1

14. Methionine synthase (METS), EC 2.1.1.13
   5-Methyltetrahydrofolate + L-Homocysteine -> H+ + L-Methionine + 5,6,7,8-Tetrahydrofolate  (cytosol)
   Genes: WP_067793637.1 or WP_084263214.1

15. METS (METS_1), EC 2.1.1.13
   5-Methyltetrahydrofolate + L-Homocysteine -> L-Methionine + 5,6,7,8-Tetrahydrofolate  (cytosol)
   Genes: WP_067793637.1

16. Homoserine O-succinyltransferase (HSST), EC 2.3.1.46
   L-Homoserine + Succinyl-CoA -> Coenzyme A + O-Succinyl-L-homoserine  (cytosol)

17. O-succinylhomoserine lyase (L-cysteine) (SHSL1), EC 2.5.1.48
   L-Cysteine + O-Succinyl-L-homoserine -> L-Cystathionine + H+ + Succinate  (cytosol)
   Genes: WP_067798700.1

18. O-succinylhomoserine lyase (H2S) (SHSL2r), EC 2.5.1.48
   Hydrogen sulfide + O-Succinyl-L-homoserine -> H+ + L-Homocysteine + Succinate  (cytosol)
   Genes: WP_067798700.1

Genes: WP_067803624.1, WP_067804040.1, WP_067798700.1, WP_067803513.1, WP_067799923.1, WP_067800049.1, WP_067794550.1, WP_084263270.1, WP_067795098.1, WP_067793637.1, WP_084263214.1, WP_067794436.1, WP_067796743.1, WP_067805837.1, WP_067807153.1, WP_067801592.1